# Novobiocin biosynthesis - Paracoccus pantotrophus
KEGG pathway ppan00401
Organism: Paracoccus pantotrophus (Prokaryotes > Bacteria > Alphaproteobacteria > Paracoccus)
Derived from the reference map by orthology, which does not show that the pathway is active here.
Class: Metabolism > Biosynthesis of other secondary metabolites

[Reactions]
* L-Tyrosine <=> 3-(4-Hydroxyphenyl)pyruvate. L-Tyrosine + 2-Oxoglutarate <=> 3-(4-Hydroxyphenyl)pyruvate + L-Glutamate (R00734, EC 2.6.1.1, 2.6.1.9). Catalysed by aspartate aminotransferase: ESD82_00440, ESD82_14440, ESD82_20505; aspartate aminotransferase: ESD82_12655; histidinol-phosphate aminotransferase: ESD82_12775, ESD82_14990.
* Prephenate => 3-(4-Hydroxyphenyl)pyruvate. Prephenate + NAD+ <=> 3-(4-Hydroxyphenyl)pyruvate + CO2 + NADH + H+ (R01728, EC 1.3.1.12). Catalysed by cyclohexadieny/prephenate dehydrogenase: ESD82_14985.
